# Vesicle trafficking > post-Golgi trafficking > clathrin coated vesicle (CCV) machinery > AP-1 trans-Golgi network cargo adaptor complex > large subunit beta (AP1/2B)

Organism: Anthoceros agrestis
Source: MapMan bin assignment (PLAZA 5.0)

Genes assigned to this bin (1):
- AagrBONN_evm.TU.Sc2ySwM_117.2557

Identifier: 22.3.1.2.2
Parent bin: Vesicle trafficking > post-Golgi trafficking > clathrin coated vesicle (CCV) machinery > AP-1 trans-Golgi network cargo adaptor complex
